L-lysine biosynthesis via AAA pathway in Monosporascus ibericus

Class: Amino-acid biosynthesis. Proteins placed by automatic annotation (unreviewed entries).

Sub-pathway: L-alpha-aminoadipate from 2-oxoglutarate
Step 3 of 5: homoaconitate hydratase (EC 4.2.1.36). Genes: DL764_009649 (A0A4Q4SUE4), DL764_004498 (A0A4Q4TEB5)
  (2R,3S)-homoisocitrate = cis-homoaconitate + H2O [RHEA:15485]

Sub-pathway: L-lysine from L-alpha-aminoadipate (fungal route)
Step 1 of 3: L-aminoadipate-semialdehyde dehydrogenase (EC 1.2.1.31); L-2-aminoadipate reductase (EC 1.2.1.95). Genes: DL764_006150 (A0A4Q4T920)
  (S)-2-amino-6-oxohexanoate + NADP(+) + H2O = L-2-aminoadipate + NADPH + 2 H(+) [RHEA:12304]
  (S)-2-amino-6-oxohexanoate + AMP + diphosphate + NADP(+) = L-2-aminoadipate + NADPH + ATP + H(+) [RHEA:46936]
  (S)-2-amino-6-oxohexanoate + NAD(+) + H2O = L-2-aminoadipate + NADH + 2 H(+) [RHEA:12308]
Step 3 of 3: saccharopine dehydrogenase (NAD(+), L-lysine-forming) (EC 1.5.1.7). Genes: DL764_008967 (A0A4V1X942)
  L-saccharopine + NAD(+) + H2O = L-lysine + 2-oxoglutarate + NADH + H(+) [RHEA:12440]
